# Lysosome - Kribbella sp. CA-293567
KEGG pathway kri04142
Organism: Kribbella sp. CA-293567 (Prokaryotes > Bacteria > Actinomycetota > Kribbella)
The steps and any description are KEGG's general ones. This genome's genes are matched to them by orthology.
Only part of this genome's gene assignments is listed here.
Class: Cellular Processes > Transport and catabolism

Lysosomes are membrane-delimited organelles in animal cells serving as the cell's main digestive compartment to which all sorts of macromolecules are delivered for degradation. They contain more than 40 hydrolases in an acidic environment (pH of about 5). After synthesis in the ER, lysosomal enzymes are decorated with mannose-6-phosphate residues, which are recognized by mannose-6-phosphate receptors in the trans-Golgi network. They are packaged into clathrin-coated vesicles and are transported to late endosomes. Substances for digestion are acquired by the lysosomes via a series of processes including endocytosis, phagocytosis, and autophagy.

## Genes
OX958_26805: glycoside hydrolase family 2 protein [K01192; EC 3.2.1.25]
OX958_01740: discoidin domain-containing protein [K01201; EC 3.2.1.45]
OX958_04895: beta-N-acetylhexosaminidase [K12373; EC 3.2.1.52]
OX958_15870: family 20 glycosylhydrolase [K12373; EC 3.2.1.52]
